Limonene and pinene degradation - Phaeobacter sp. G2
KEGG pathway phae00903
Organism: Phaeobacter sp. G2 (Prokaryotes > Bacteria > Alphaproteobacteria > Phaeobacter)
Projected from a reference pathway through KEGG orthologs, so not all of it need apply to this organism.
Class: Metabolism > Metabolism of terpenoids and polyketides

## Reactions
(3S,6R)-6-Isopropenyl-3-methyl-2-oxo-oxepanone => (5R)-6-Hydroxy-5-isopropenyl-2-methylhexanoate. (3S,6R)-6-Isopropenyl-3-methyl-2-oxo-oxepanone + H2O <=> (5R)-6-Hydroxy-5-isopropenyl-2-methylhexanoate (R06391, EC 3.1.1.83). Catalysed by epsilon-lactone hydrolase: N1037_21380.
(4R,7R)-4-Isopropenyl-7-methyl-2-oxo-oxepanone => (3R)-6-Hydroxy-3-isopropenyl-heptanoate. (4R,7R)-4-Isopropenyl-7-methyl-2-oxo-oxepanone + H2O <=> (3R)-6-Hydroxy-3-isopropenyl-heptanoate (R06390, EC 3.1.1.83). Catalysed by epsilon-lactone hydrolase: N1037_21380.
Perillyl aldehyde => Perillic acid. Perillyl aldehyde + H2O + NAD+ <=> Perillic acid + NADH + H+ (R06366, EC 1.2.1.3). Catalysed by aldehyde dehydrogenase (NAD+): N1037_01830, N1037_19110, N1037_19500, N1037_19630, N1037_19965.
(3S,6S)-6-Isopropenyl-3-methyl-2-oxo-oxepanone => (5S)-6-Hydroxy-5-isopropenyl-2-methylhexanoate. (3S,6S)-6-Isopropenyl-3-methyl-2-oxo-oxepanone + H2O <=> (5S)-6-Hydroxy-5-isopropenyl-2-methylhexanoate (R06393, EC 3.1.1.83). Catalysed by epsilon-lactone hydrolase: N1037_21380.
(4S,7R)-4-Isopropenyl-7-methyl-2-oxo-oxepanone => (3S)-6-Hydroxy-3-isopropenyl-heptanoate. (4S,7R)-4-Isopropenyl-7-methyl-2-oxo-oxepanone + H2O <=> (3S)-6-Hydroxy-3-isopropenyl-heptanoate (R06392, EC 3.1.1.83). Catalysed by epsilon-lactone hydrolase: N1037_21380.
